Cell wall organisation > Casparian strip formation > lignin polymerization scaffold protein (CASP)
Calamus simplicifolius, MapMan bin assignment (PLAZA 5.0)

Identifier: 21.10.3
Parent bin: Cell wall organisation > Casparian strip formation

Genes assigned to this bin (2):
- CALSI_Maker00018622
- CALSI_Maker00030736
